CDP-diacylglycerol degradation in Tenebrionibacter intestinalis

Class: Phospholipid metabolism. Proteins placed by automatic annotation (unreviewed entries).

Sub-pathway: phosphatidate from CDP-diacylglycerol
Step 1 of 1: CDP-diacylglycerol diphosphatase (EC 3.6.1.26). Genes: cdh (JJB97_13920, A0A8K0XY74)
  a CDP-1,2-diacyl-sn-glycerol + H2O = a 1,2-diacyl-sn-glycero-3-phosphate + CMP + 2 H(+) [RHEA:15221]
